(S)-allantoin degradation in Aspergillus neoniger CBS 115656

Class: Nitrogen metabolism. Proteins placed by automatic annotation (unreviewed entries).

Sub-pathway: allantoate from (S)-allantoin
Step 1 of 1: allantoinase (EC 3.5.2.5). Genes: BO87DRAFT_307358 (A0A318YJH7)
  (S)-allantoin + H2O = allantoate + H(+) [RHEA:17029]
